Organism: Beta vulgaris subsp. vulgaris
Source: MapMan bin assignment (MapMan store resource 534)

Transferase transferring one-carbon group (45):
bv1_002030_xere, bv1_002020_guiy, bv7_179340_radm, bv9_211980_jwoq, bv3_048550_unmg, bv_018260_zyau, bv3_064940_yqmy, bv_030910_ihjt, bv9_219790_magf, bv3_064950_qmoe, bv1_008350_kfrn, bv9_217160_crox, bv1_007980_aeaf, bv2_033920_ymqp, bv3_064910_jhrt, bv1_008010_rrfg, bv9_205500_ygxk, bv5_109500_srsf, bv3_064890_ictf, bv6_129210_maqf, bv9_213330_rxed, bv_017220_xfqm, bv1_002050_exzk, bv2_024130_rspg, bv6_151820_yirf,
bv1_015400_itay, bv3_064930_hcyw, bv6_152240_fztr, bv9_219780_srym, bv1_002060_myou, bv1_002000_xiyt, bv9_219800_trhy, bv9_209390_juio, bv4_095320_jstp, bv3_050960_mwcd, bv1_002070_mede, bv1_002010_swde, bv9_216140_xzez, bv6_140980_yrah, bv3_049400_cfjn, bv1_007070_zqju, bv1_002040_ehgj, bv3_055430_cwda, bv6_137240_zkeg, bv9_210840_pkgx

Transferase transferring aldehyde or ketonic group (1):
bv5_097920_yppi

Acyltransferase (43):
bv1_020140_qjyj, bv3_061420_fogp, bv2_043410_yuwy, bv_014840_nxio, bv1_022170_nqfi, bv3_061090_kagi, bv1_021180_jcot, bv2_023460_yfhy, bv5_106720_gqrm, bv9_225410_jham, bv_002870_azxq, bv4_094570_duks, bv9_225600_oqwo, bv2_036770_hufu, bv9_205860_tuei, bv1_014810_smuu, bv6_151670_uqpc, bv8_195680_hhoc, bv4_074710_dczw, bv3_061410_sxdi, bv_011590_atkw, bv9_205890_nwnt, bv2_042480_pyot, bv3_061400_psjr, bv2_042490_cfac,
bv_009870_fkkk, bv3_058680_jqta, bv3_058820_ydif, bv9_223340_umun, bv_002850_jxgu, bv6_151660_crgu, bv2_034560_cktq, bv2_034550_mcjw, bv1_021190_roxn, bv5_105060_fsxh, bv1_022150_ricu, bv_006380_uyhu, bv9_225570_muxp, bv2_042500_ciwn, bv1_006980_ooqx, bv5_105070_aqmo, bv4_097240_wnyj, bv3_061430_pzff

Glycosyltransferase (135):
bv1_000490_urud, bv1_001360_utxu, bv1_001390_xwqc, bv1_003390_zciq, bv1_003410_npad, bv1_003430_dnft, bv1_005540_tegu, bv1_008780_geac, bv1_008800_xyuj, bv1_008810_awfn, bv1_008820_agmt, bv1_008830_rexn, bv1_008840_xtmj, bv1_008850_jwpc, bv1_009300_pzfz, bv1_009350_zaew, bv1_011580_mkwp, bv1_013810_ireg, bv2_024720_cdsm, bv2_025760_ytio, bv2_025770_yfwe, bv2_025800_xwai, bv2_025810_umoz, bv2_025820_cpyn, bv2_026670_qeqp,
bv2_036300_yzsw, bv2_036790_tinc, bv2_040530_tyiu, bv2_040540_duix, bv2_045520_nfry, bv3_049500_swjs, bv3_053050_ezwn, bv3_053060_agyt, bv3_053070_qmxr, bv3_053230_hwkc, bv3_054150_nnhe, bv3_058940_mqtx, bv3_058960_zutk, bv3_058970_oogk, bv3_058980_dyac, bv3_059010_nods, bv3_063470_oydq, bv3_065130_zupi, bv3_065160_gnuh, bv3_065180_hunr, bv3_065190_zeop, bv3_065200_fiik, bv3_065210_izir, bv3_065220_jynp, bv3_065230_efuk,
bv3_065250_doxn, bv3_068540_duun, bv4_075920_wazd, bv4_077610_cdyk, bv4_077620_xkxs, bv4_077630_pann, bv4_077650_tzcw, bv4_083130_ukfn, bv4_086500_inzh, bv5_099180_rfiu, bv5_100980_phjs, bv5_102130_wnsu, bv5_106660_zxzc, bv5_107150_edfn, bv5_108460_feek, bv5_110610_ydci, bv5_110620_yqwe, bv5_114430_wjxt, bv5_116340_pqrs, bv5_116720_ises, bv5_119010_hwsw, bv5_119020_xids, bv5_119030_dipt, bv5_119040_rogd, bv6_127250_chnu,
bv6_127510_nzic, bv6_133890_apox, bv6_134890_spue, bv6_134900_pmxx, bv6_134950_itxz, bv6_138350_oxgp, bv6_138360_rrrh, bv6_138370_eghx, bv6_138380_kjqf, bv6_138390_aijq, bv6_141320_gkux, bv6_142840_thaa, bv6_142850_oraq, bv6_149030_cndy, bv6_150150_pmat, bv6_155150_kmed, bv6_155160_xsri, bv6_155170_umck, bv6_155180_ytax, bv6_155500_mmzo, bv6_155860_wsia, bv7_161130_nget, bv7_161150_umtk, bv7_161310_fwst, bv7_161840_pgeq,
bv7_167810_yayu, bv7_168720_zftj, bv7_175140_eumi, bv7_175150_yuax, bv7_175160_upkn, bv7_178660_afxq, bv7_178680_zshw, bv8_181290_syyn, bv8_181310_pegf, bv8_182310_hgus, bv8_183680_zoqu, bv8_190170_mzpf, bv8_192320_fhhp, bv8_192680_khdk, bv8_196940_rtcu, bv8_200100_otoo, bv9_203940_kgsm, bv9_215250_hazm, bv9_215360_dxfs, bv9_216220_amwc, bv9_220930_gazw, bv9_222450_emqk, bv9_222600_dcfg, bv9_223780_mtky, bv9_224270_sdzt,
bv9_225560_aapt, bv9_225610_gkxh, bv_000660_inyw, bv_004560_rcsg, bv_005070_jjst, bv_011350_jifi, bv_011360_qjpz, bv_013300_ndyt, bv_013490_psrc, bv_013510_xztt

Transferase transferring alkyl or aryl group, other than methyl group (7):
bv4_086010_mmpr, bv1_004430_ogpg, bv_032300_cxfc, bv_023900_janz, bv4_082410_mmyg, bv7_176560_odyi, bv5_125430_yjcz

Transferase transferring nitrogenous group (2):
bv_036000_tewt, bv_031220_uprc

Transferase transferring phosphorus-containing group (156):
bv1_000170_efnn, bv1_001170_ugji, bv1_004380_zyeh, bv1_004570_oxzh, bv1_008140_szaz, bv1_009010_apru, bv1_011150_mcco, bv1_013230_rqmm, bv1_014100_fckd, bv1_017070_wgct, bv1_019080_owfa, bv1_020880_eeet, bv2_027140_oozk, bv2_027160_mdop, bv2_028280_dphw, bv2_028790_erxy, bv2_032790_cfze, bv2_032800_iopt, bv2_032810_wxqi, bv2_038950_esyp, bv2_039770_uokp, bv2_039860_wscn, bv2_044930_mcyf, bv2_044940_kpri, bv2_044950_uioo,
bv2_044960_azgj, bv2_044970_hhqr, bv2_044980_kujf, bv2_045000_tczr, bv3_050100_jiwx, bv3_053380_tegz, bv3_054750_rmqw, bv3_056950_aokn, bv3_058340_etpj, bv3_058400_xjdr, bv3_058420_iwoi, bv3_059420_fjac, bv3_059860_rtyu, bv3_060090_qwki, bv3_062650_hkyk, bv3_064680_oenm, bv3_065150_jnsm, bv3_067370_qota, bv3_070330_maiw, bv4_071770_aznw, bv4_071790_jfup, bv4_071800_fanm, bv4_071870_fjng, bv4_071930_pous, bv4_071970_eomn,
bv4_074270_cdsr, bv4_074280_xrkj, bv4_075030_shqh, bv4_075080_xpdp, bv4_075100_fqjz, bv4_075490_juri, bv4_075500_mznn, bv4_075510_zyfs, bv4_075520_twrf, bv4_075530_gpdd, bv4_076950_qikh, bv4_077880_fzpt, bv4_077890_dcjk, bv4_079680_srac, bv4_080910_dhjk, bv4_085150_kroz, bv4_085170_mxdg, bv4_085180_xism, bv4_086110_xxts, bv4_086310_zzpn, bv4_091540_uamm, bv4_095100_nork, bv4_095170_tzjg, bv4_096000_kwzy, bv4_097130_wdct,
bv5_104630_cgdt, bv5_106550_jifh, bv5_115900_hqho, bv5_116620_egnq, bv5_117620_ehfg, bv5_123030_wogj, bv5_124000_cedd, bv6_128340_soya, bv6_129350_poir, bv6_130820_pqps, bv6_133840_uaqs, bv6_136390_osyr, bv6_139480_fadi, bv6_141530_nxig, bv6_146580_pcpn, bv6_147530_ijpw, bv6_148670_zhic, bv6_149410_dzyz, bv6_149700_iefi, bv6_149720_nfpx, bv6_149750_hpzo, bv7_156940_oqxr, bv7_160640_sdkg, bv7_160680_tjji, bv7_162210_ifan,
bv7_162470_ofmh, bv7_162860_giwe, bv7_165650_huoh, bv7_168170_xerf, bv7_169770_oqer, bv7_170120_ospm, bv7_172330_zcms, bv7_173790_iwno, bv7_175330_msra, bv7_175410_yetc, bv7_175470_rtfm, bv7_176500_mkgx, bv7_177920_rjka, bv8_183590_uuwo, bv8_186370_wtqt, bv8_186810_hxso, bv8_188620_zsor, bv8_195050_kdrg, bv8_196430_kwiu, bv8_200060_ohoa, bv8_201000_ixxd, bv8_201430_hiqr, bv8_201450_wmys, bv8_201470_dyus, bv8_202190_setk,
bv9_206070_xneq, bv9_210510_hxxh, bv9_210520_tfap, bv9_211940_yufn, bv9_212440_joxo, bv9_218980_qdaa, bv9_220560_zyfa, bv9_221440_hrwx, bv9_223180_sfar, bv9_223890_dgus, bv_000730_iyjw, bv_001470_owpy, bv_007120_ikyk, bv_011450_unyu, bv_012670_zzfs, bv_014990_dtxk, bv_020610_wudg, bv_021480_fxpr, bv_021520_qoix, bv_022830_qijh, bv_022980_kxye, bv_023260_kedy, bv_023890_uxqg, bv_025180_gxoh, bv_028270_hsyr,
bv_030400_uuyf, bv_032180_shjq, bv_033850_oejx, bv_039540_nfmc, bv_041130_kcex, bv_042030_xzuc

Transferase transferring sulfur-containing group (38):
bv1_007340_kufs, bv3_057350_neza, bv2_042090_tatw, bv1_007320_aksy, bv8_184910_nezm, bv2_042140_tmaw, bv3_057380_nfxw, bv_014130_mdqi, bv2_038670_ihau, bv1_016640_jpjp, bv8_189360_jeca, bv3_057330_wdof, bv2_042150_qokz, bv8_188870_wnud, bv3_057340_cotf, bv3_059050_atai, bv1_016690_ifnu, bv5_105350_qhmp, bv1_007370_tpnf, bv1_009930_izrp, bv8_184930_cshk, bv3_068550_cndj, bv3_057280_dyix, bv8_184920_tnoi, bv8_184940_jhgm,
bv3_057320_atdp, bv1_007330_zaay, bv2_042180_yfwq, bv1_016700_orqr, bv2_042110_zkjt, bv6_147980_dzcp, bv1_007360_yazc, bv1_016710_czng, bv2_041940_pjau, bv7_165100_yyzp, bv9_220870_zffs, bv2_042160_kseo, bv5_105330_xnyx

MapMan bin: Enzyme classification > EC_2 transferases
Identifier: 50.2
Parent bin: Enzyme classification
Child terms with annotated genes: Enzyme classification > EC_2 transferases > EC_2.1 transferase transferring one-carbon group (45); Enzyme classification > EC_2 transferases > EC_2.2 transferase transferring aldehyde or ketonic group (1); Enzyme classification > EC_2 transferases > EC_2.3 acyltransferase (43); Enzyme classification > EC_2 transferases > EC_2.4 glycosyltransferase (135); Enzyme classification > EC_2 transferases > EC_2.5 transferase transferring alkyl or aryl group, other than methyl group (7); Enzyme classification > EC_2 transferases > EC_2.6 transferase transferring nitrogenous group (2); Enzyme classification > EC_2 transferases > EC_2.7 transferase transferring phosphorus-containing group (156); Enzyme classification > EC_2 transferases > EC_2.8 transferase transferring sulfur-containing group (38)
